TRNA-queuosine biosynthesis in Aureimonas ureilytica

Class: tRNA modification. Proteins placed by automatic annotation (unreviewed entries).

Member: preQ1 synthase (EC 1.7.1.13). Genes: queF (NS365_12845, A0A175RD23)
  7-aminomethyl-7-carbaguanine + 2 NADP(+) = 7-cyano-7-carbaguanine + 2 NADPH + 3 H(+) [RHEA:13409]
Member: tRNA-guanosine(34) preQ1 transglycosylase (EC 2.4.2.29). Genes: tgt (NS365_00620, A0A147DBF1)
  7-aminomethyl-7-carbaguanine + guanosine(34) in tRNA = 7-aminomethyl-7-carbaguanosine(34) in tRNA + guanine [RHEA:24104]
Member: S-adenosylmethionine:tRNA ribosyltransferase-isomerase (EC 2.4.99.17). Genes: queA (NS365_00615, A0A147DBD3)
  7-aminomethyl-7-carbaguanosine(34) in tRNA + S-adenosyl-L-methionine = epoxyqueuosine(34) in tRNA + adenine + L-methionine + 2 H(+) [RHEA:32155]
